abscisic acid degradation by glucosylation

Organism: Trifolium pratense
Source: RedcloverCyc enzyme list, placed on PMN pathways by enzyme name (computationally predicted pathway/genome database)

Identifier: PWY-5272
Synonyms: abscisic acid inactivation; abscisic acid degradation II; ABA conjugation pathway; abscisic acid conjugation pathway
Pathway class: Abscisic Acid Degradation; Metabolite Interconversion
Linked pathways: 2-cis-abscisate -> abscisic acid biosynthesis
Expected taxonomic range: Embryophyta
Evidence in the reference record: author statement, experimental
References: PMID 15862093, 12114582

Summary (from the reference record of this pathway):
General Information: The plant hormone abscisic acid (ABA) is involved in the regulation of several crucial physiological and developmental processes in plants, as well as in the adaptative responses to environmental stresses. The regulation of these processes hinges on the size of the bioactive ABA pool. This pool is thought to be maintained through a finely tuned equilibrium between ABA biosynthesis and catabolism. Among the ABA catabolic pathways, the 8'-hydroxylation pathway leading to the formation of phaseic acid (PA) appears to be the major regulation point. Another important ABA catabolic route operates through the conjugation of ABA (or its hydroxylated derivatives such as PA) with glucose. One of the most widespread conjugates is β-D-glucopyranosyl abscisate (ABA-GE) [PMID 16662451]. ABA conjugates are thought to be physiologically inactive and to accumulate in vacuoles as the plant matures [PMID 16664479]. Recently, however, ABA-GE was postulated to be involved in the long-distance transport of ABA through the vascular system [PMID 11741037]. About this pathway: The glucosylation of ABA to form ABA-GE has been shown to be catalyzed by a number of glucosyltransferases from Adzuki bean and Arabidopsis thaliana [PMID 12114582]. These enzymes require UDP-glucose as substrate for the reaction. They tend to be able to use a variety of substrates such as indole-3-acetate or trans-cinnamate. The existence of a β-glucosidase able to catalyze the release of ABA from ABA-GE has been reported in crude extracts of barley leaves, more specifically in the intercellular washing fluid [PMID 10948220].

Reactions in order:
1. UDP-α-D-glucose + 2-cis-abscisate => β-D-glucopyranosyl abscisate + UDP (EC 2.4.1.263; RXN-8155)
   enzyme: abscisic acid glucosyltransferase, encoded by TP57577_TGAC_V2_GENE12655, TP57577_TGAC_V2_GENE3292, TP57577_TGAC_V2_GENE23852
   follows step 2
2. β-D-glucopyranosyl abscisate + H2O => 2-cis-abscisate + D-glucopyranose + H+ (EC 3.2.1.175; RXN-11469)
   no enzyme is linked to this step in the database

Genes (3): TP57577_TGAC_V2_GENE12655, TP57577_TGAC_V2_GENE3292, TP57577_TGAC_V2_GENE23852
